Minicystis-rosea (paromita98/RECONSTRUCTION-OF-GENOME-SCALE-METABOLIC-MODEL): icosapentaenoate biosynthesis II (6-desaturase, mammals)
Organism: Minicystis rosea
33 reactions and 2 genes.

reaction | equation | compartment | EC | gene rule | PMID
rxn00873_c0: Butanoate:CoA ligase (AMP-forming) | ATP + CoA + Butyrate => H+ + AMP + PPi + Butyryl-CoA | cytosol | 6.2.1.3 | NZ_CP016211_1_3178765_3177107 or NZ_CP016211_1_8035428_8036978 | -
rxn00947_c0: Palmitate:CoA ligase (AMP-forming) | ATP + CoA + Palmitate => H+ + AMP + PPi + Palmitoyl-CoA | cytosol | 6.2.1.3 | NZ_CP016211_1_3178765_3177107 or NZ_CP016211_1_8035428_8036978 | -
rxn05247_c0: FACOAL140(ISO) | ATP + CoA + fa1 => AMP + PPi + fa1coa | cytosol | 6.2.1.3 | NZ_CP016211_1_3178765_3177107 or NZ_CP016211_1_8035428_8036978 | -
rxn05248_c0: FACOAL150(anteiso) | ATP + CoA + fa4 => AMP + PPi + fa4coa | cytosol | 6.2.1.3 | NZ_CP016211_1_3178765_3177107 or NZ_CP016211_1_8035428_8036978 | -
rxn05249_c0: FACOAL150(ISO) | ATP + CoA + fa3 => AMP + PPi + fa3coa | cytosol | 6.2.1.3 | NZ_CP016211_1_3178765_3177107 or NZ_CP016211_1_8035428_8036978 | -
rxn05250_c0: FACOAL160(ISO) | ATP + CoA + fa6 => AMP + PPi + fa6coa | cytosol | 6.2.1.3 | NZ_CP016211_1_3178765_3177107 or NZ_CP016211_1_8035428_8036978 | -
rxn05251_c0: FACOAL170(anteiso) | ATP + CoA + fa12 => AMP + PPi + fa12coa | cytosol | 6.2.1.3 | NZ_CP016211_1_3178765_3177107 or NZ_CP016211_1_8035428_8036978 | -
rxn05252_c0: FACOAL170(ISO) | ATP + CoA + fa11 => AMP + PPi + fa11coa | cytosol | 6.2.1.3 | NZ_CP016211_1_3178765_3177107 or NZ_CP016211_1_8035428_8036978 | -
rxn05736_c0: acyl-coenzyme A ligase | ATP + CoA + Myristic acid => H+ + AMP + PPi + Myristoyl-CoA | cytosol | 6.2.1.3 | NZ_CP016211_1_3178765_3177107 or NZ_CP016211_1_8035428_8036978 | -
rxn08448_c0: fatty-acid-CoA ligase (decanoate transport via vectoral Co-A coupling) | ATP [cytosol] + CoA [cytosol] + H+ [extracellular space] + Decanoate [extracellular space] => 2 H+ [cytosol] + AMP [cytosol] + PPi [cytosol] + Decanoyl-CoA [cytosol] | several | 6.2.1.3 | NZ_CP016211_1_3178765_3177107 or NZ_CP016211_1_8035428_8036978 | -
rxn08449_c0: fatty-acid-CoA ligase (dodecanoate transport via vectoral Co-A coupling) | ATP [cytosol] + CoA [cytosol] + H+ [extracellular space] + ddca [extracellular space] => 2 H+ [cytosol] + AMP [cytosol] + PPi [cytosol] + Lauroyl-CoA [cytosol] | several | 6.2.1.3 | NZ_CP016211_1_3178765_3177107 or NZ_CP016211_1_8035428_8036978 | -
rxn08450_c0: fatty-acid-CoA ligase (tetradecanoate transport via vectoral Co-A coupling) | ATP [cytosol] + CoA [cytosol] + H+ [extracellular space] + Myristic acid [extracellular space] => 2 H+ [cytosol] + AMP [cytosol] + PPi [cytosol] + Myristoyl-CoA [cytosol] | several | 6.2.1.3 | NZ_CP016211_1_3178765_3177107 or NZ_CP016211_1_8035428_8036978 | -
rxn08451_c0: fatty-acid-CoA ligase (tetradecenoate transport via vectoral Co-A coupling) | ATP [cytosol] + CoA [cytosol] + H+ [extracellular space] + tetradecenoate [extracellular space] => H+ [cytosol] + AMP [cytosol] + PPi [cytosol] + Tetradecenoyl-CoA [cytosol] | several | 6.2.1.3 | NZ_CP016211_1_3178765_3177107 or NZ_CP016211_1_8035428_8036978 | -
rxn08452_c0: fatty-acid-CoA ligase (hexadecanoate transport via vectoral Co-A coupling) | ATP [cytosol] + CoA [cytosol] + H+ [extracellular space] + Palmitate [extracellular space] => 2 H+ [cytosol] + AMP [cytosol] + PPi [cytosol] + Palmitoyl-CoA [cytosol] | several | 6.2.1.3 | NZ_CP016211_1_3178765_3177107 or NZ_CP016211_1_8035428_8036978 | -
rxn08453_c0: fatty-acid-CoA ligase (hexadecenoate transport via vectoral Co-A coupling) | ATP [cytosol] + CoA [cytosol] + H+ [extracellular space] + hexadecenoate [extracellular space] => H+ [cytosol] + AMP [cytosol] + PPi [cytosol] + Hexadecenoyl-CoA [cytosol] | several | 6.2.1.3 | NZ_CP016211_1_3178765_3177107 or NZ_CP016211_1_8035428_8036978 | -
rxn08454_c0: fatty-acid-CoA ligase (octadecanoate transport via vectoral Co-A coupling) | ATP [cytosol] + CoA [cytosol] + H+ [extracellular space] + ocdca [extracellular space] => 2 H+ [cytosol] + AMP [cytosol] + PPi [cytosol] + strcoa [cytosol] | several | 6.2.1.3 | NZ_CP016211_1_3178765_3177107 or NZ_CP016211_1_8035428_8036978 | -
rxn08455_c0: fatty-acid-CoA ligase (octadecenoate transport via vectoral Co-A coupling) | ATP [cytosol] + CoA [cytosol] + H+ [extracellular space] + octadecenoate [extracellular space] => H+ [cytosol] + AMP [cytosol] + PPi [cytosol] + Octadecenoyl-CoA [cytosol] | several | 6.2.1.3 | NZ_CP016211_1_3178765_3177107 or NZ_CP016211_1_8035428_8036978 | -
rxn08456_c0: fatty-acid-CoA ligase (hexanoate transport via vectoral Co-A coupling) | ATP [cytosol] + CoA [cytosol] + H+ [extracellular space] + Hexanoate [extracellular space] => 2 H+ [cytosol] + AMP [cytosol] + PPi [cytosol] + Hexanoyl-CoA [cytosol] | several | 6.2.1.3 | NZ_CP016211_1_3178765_3177107 or NZ_CP016211_1_8035428_8036978 | -
rxn08457_c0: fatty-acid-CoA ligase (octanoate transport via vectoral Co-A coupling) | ATP [cytosol] + CoA [cytosol] + H+ [extracellular space] + octanoate [extracellular space] => 2 H+ [cytosol] + AMP [cytosol] + PPi [cytosol] + Octanoyl-CoA [cytosol] | several | 6.2.1.3 | NZ_CP016211_1_3178765_3177107 or NZ_CP016211_1_8035428_8036978 | -
rxn09444_c0: octanoyl-CoA ligase | ATP + CoA + octanoate => H+ + AMP + PPi + Octanoyl-CoA | cytosol | 6.2.1.3 | NZ_CP016211_1_3178765_3177107 or NZ_CP016211_1_8035428_8036978 | -
rxn09447_c0: fatty-acid--CoA ligase (octadecynoate) | ATP + CoA + octadecynoate => AMP + PPi + Octadecynoyl-CoA | cytosol | 6.2.1.3 | NZ_CP016211_1_3178765_3177107 or NZ_CP016211_1_8035428_8036978 | -
rxn09449_c0: acyl-coenzyme A ligase | ATP + CoA + ocdca => H+ + AMP + PPi + strcoa | cytosol | 6.2.1.3 | NZ_CP016211_1_3178765_3177107 or NZ_CP016211_1_8035428_8036978 | -
rxn09452_c0: acyl-coenzyme A ligase | ATP + CoA + ddca => H+ + AMP + PPi + Lauroyl-CoA | cytosol | 6.2.1.3 | NZ_CP016211_1_3178765_3177107 or NZ_CP016211_1_8035428_8036978 | -
rxn09453_c0: fatty-acid--CoA ligase (decanoate), peroxisomal | ATP + CoA + Decanoate => H+ + AMP + PPi + Decanoyl-CoA | cytosol | 6.2.1.3 | NZ_CP016211_1_3178765_3177107 or NZ_CP016211_1_8035428_8036978 | -
rxn10019_c0: fatty-acid--CoA ligase (Iso-C16:1) | ATP + CoA + Fatty acid (Iso-C16:1) <=> H+ + AMP + PPi + Iso-C16:1 CoA | cytosol | 6.2.1.3 | NZ_CP016211_1_3178765_3177107 or NZ_CP016211_1_8035428_8036978 | -
rxn10020_c0: fatty-acid--CoA ligase (anteiso-C17:1) | ATP + CoA + Fatty acid (Anteiso-C17:1) <=> H+ + AMP + PPi + Anteiso-C17:1 CoA | cytosol | 6.2.1.3 | NZ_CP016211_1_3178765_3177107 or NZ_CP016211_1_8035428_8036978 | -
rxn10021_c0: fatty-acid--CoA ligase (Iso-C17:1) | ATP + CoA + Fatty acid (Iso-C17:1) <=> H+ + AMP + PPi + Iso-C17:1 CoA | cytosol | 6.2.1.3 | NZ_CP016211_1_3178765_3177107 or NZ_CP016211_1_8035428_8036978 | -
rxn10404_c0: fatty-acid--CoA ligase (Iso-C14:0) | ATP + CoA + fa1 => AMP + PPi + Iso-C14:0 CoA | cytosol | 6.2.1.3 | NZ_CP016211_1_3178765_3177107 or NZ_CP016211_1_8035428_8036978 | -
rxn10405_c0: fatty-acid--CoA ligase (anteiso-C15:0) | ATP + CoA + fa4 => AMP + PPi + Anteiso-C15:0 CoA | cytosol | 6.2.1.3 | NZ_CP016211_1_3178765_3177107 or NZ_CP016211_1_8035428_8036978 | -
rxn10406_c0: fatty-acid--CoA ligase (Iso-C15:0) | ATP + CoA + fa3 => AMP + PPi + Iso-C15:0 CoA | cytosol | 6.2.1.3 | NZ_CP016211_1_3178765_3177107 or NZ_CP016211_1_8035428_8036978 | -
rxn10407_c0: fatty-acid--CoA ligase (Iso-C16:0) | ATP + CoA + fa6 => AMP + PPi + Iso-C16:0 CoA | cytosol | 6.2.1.3 | NZ_CP016211_1_3178765_3177107 or NZ_CP016211_1_8035428_8036978 | -
rxn10409_c0: fatty-acid--CoA ligase (Iso-C17:0) | ATP + CoA + fa11 => AMP + PPi + Iso-C17:0 CoA | cytosol | 6.2.1.3 | NZ_CP016211_1_3178765_3177107 or NZ_CP016211_1_8035428_8036978 | -
rxn12282_c0: acyl coa transferase (c18:1(c9)) | ATP + CoA + Oleate => H+ + AMP + PPi + cis-octadec-9-enoyl-coa | cytosol | 6.2.1.3 | NZ_CP016211_1_3178765_3177107 or NZ_CP016211_1_8035428_8036978 | -